Organism: Desulfonema ishimotonii. Proteins placed by automatic annotation (unreviewed entries).

Sub-pathway: L-glutamate 5-semialdehyde from L-glutamate
Step 1 of 2: glutamate 5-kinase (EC 2.7.2.11). Genes: proB (DENIS_0264, A0A401FQT1)
  L-glutamate + ATP = L-glutamyl 5-phosphate + ADP [RHEA:14877]
Step 2 of 2: glutamate-5-semialdehyde dehydrogenase (EC 1.2.1.41). Genes: proA (DENIS_2752, A0A401FXV2)
  L-glutamate 5-semialdehyde + phosphate + NADP(+) = L-glutamyl 5-phosphate + NADPH + H(+) [RHEA:19541]

Sub-pathway: L-glutamate 5-semialdehyde from L-ornithine
Step 1 of 1: ornithine aminotransferase (EC 2.6.1.13). Genes: rocD (DENIS_3718, A0A401G0K3)
  a 2-oxocarboxylate + L-ornithine = L-glutamate 5-semialdehyde + an L-alpha-amino acid [RHEA:13877]

Sub-pathway: L-proline from L-glutamate 5-semialdehyde
Step 1 of 1: pyrroline-5-carboxylate reductase (EC 1.5.1.2). Genes: proC (DENIS_0714, A0A401FS48)
  L-proline + NADP(+) = (S)-1-pyrroline-5-carboxylate + NADPH + 2 H(+) [RHEA:14109]
  L-proline + NAD(+) = (S)-1-pyrroline-5-carboxylate + NADH + 2 H(+) [RHEA:14105]

Pathway: L-proline biosynthesis (amino-acid biosynthesis) in Desulfonema ishimotonii.
